A KEGG organism pathway
Organism: Micromonospora maris (Prokaryotes > Bacteria > Actinomycetota > Micromonospora)
The steps and any description are KEGG's general ones. This genome's genes are matched to them by orthology.

## Reaction sequence 1 (genes listed for only part of it)
1. L-Tyrosine <=> 3-(4-Hydroxyphenyl)pyruvate. L-Tyrosine + 2-Oxoglutarate <=> 3-(4-Hydroxyphenyl)pyruvate + L-Glutamate (R00734, EC 2.6.1.9). Catalysed by histidinol-phosphate aminotransferase: VAB18032_28861, VAB18032_02565, VAB18032_26711.
2. 3-(4-Hydroxyphenyl)pyruvate => Homogentisate. 3-(4-Hydroxyphenyl)pyruvate + Oxygen <=> Homogentisate + CO2 (R02521, EC 1.13.11.27). Catalysed by 4-hydroxyphenylpyruvate dioxygenase: VAB18032_02550.
3. Homogentisate => 4-Maleylacetoacetate. Homogentisate + Oxygen <=> 4-Maleylacetoacetate (R02519, EC 1.13.11.5). Catalysed by homogentisate 1,2-dioxygenase: VAB18032_02590.
4. 4-Maleylacetoacetate => 4-Fumarylacetoacetate. Reaction R03181. No gene is listed for this step.
5. 4-Fumarylacetoacetate => Acetoacetate + Fumarate. Acetoacetate + Fumarate <=> 4-Fumarylacetoacetate + H2O (R01364, EC 3.7.1.2). Catalysed by fumarylacetoacetase: VAB18032_02580.

## Further reactions
- 3,4-Dihydroxy-L-phenylalanine => Dopamine. 3,4-Dihydroxy-L-phenylalanine <=> Dopamine + CO2 (R02080, EC 4.1.1.28). Catalysed by aromatic-L-amino-acid/L-tryptophan decarboxylase: VAB18032_26310.
- 3,4-Dihydroxyphenylacetaldehyde => 3,4-Dihydroxyphenylacetate. 3,4-Dihydroxyphenylacetaldehyde + NAD+ + H2O <=> 3,4-Dihydroxyphenylacetate + NADH + H+ (R03300, EC 1.2.1.39). Catalysed by phenylacetaldehyde dehydrogenase: VAB18032_07090.
- L-Tyrosine => Tyramine. L-Tyrosine <=> Tyramine + CO2 (R00736, EC 4.1.1.28). Catalysed by aromatic-L-amino-acid/L-tryptophan decarboxylase: VAB18032_26310.
- Tyramine => 4-Hydroxyphenylacetaldehyde. Tyramine + H2O + Oxygen <=> 4-Hydroxyphenylacetaldehyde + Ammonia + Hydrogen peroxide (R02382, EC 1.4.3.4). Catalysed by monoamine oxidase: VAB18032_21410.
- 4-Hydroxyphenylacetaldehyde <=> 4-Hydroxyphenylacetate. 4-Hydroxyphenylacetaldehyde + NAD+ + H2O <=> 4-Hydroxyphenylacetate + NADH + H+ (R02695, EC 1.2.1.39). Catalysed by phenylacetaldehyde dehydrogenase: VAB18032_07090.
- Maleylpyruvate <=> 3-Fumarylpyruvate (R03868, EC 5.2.1.4). Catalysed by maleylpyruvate isomerase: VAB18032_26105.
- Succinate semialdehyde => Succinate. Succinate semialdehyde + NAD+ + H2O <=> Succinate + NADH + H+ (R00713, EC 1.2.1.16). Catalysed by succinate-semialdehyde dehydrogenase / glutarate-semialdehyde dehydrogenase: VAB18032_24865, gabD1 (VAB18032_14135), VAB18032_17425.
- Succinate semialdehyde => Succinate. Succinate semialdehyde + NADP+ + H2O <=> Succinate + NADPH + H+ (R00714, EC 1.2.1.16, 1.2.1.79). Catalysed by succinate-semialdehyde dehydrogenase / glutarate-semialdehyde dehydrogenase: VAB18032_24865, gabD1, VAB18032_17425.
- Dopamine => 3,4-Dihydroxyphenylacetaldehyde. Dopamine + H2O + Oxygen <=> 3,4-Dihydroxyphenylacetaldehyde + Ammonia + Hydrogen peroxide (R04300, EC 1.4.3.4). Catalysed by monoamine oxidase: VAB18032_21410.
- 3-Methoxytyramine => 3-Methoxy-4-hydroxyphenylacetaldehyde. 3-Methoxytyramine + H2O + Oxygen <=> 3-Methoxy-4-hydroxyphenylacetaldehyde + Hydrogen peroxide + Ammonia (R04890, EC 1.4.3.4). Catalysed by monoamine oxidase: VAB18032_21410.
- L-Noradrenaline => 3,4-Dihydroxymandelaldehyde. L-Noradrenaline + H2O + Oxygen <=> 3,4-Dihydroxymandelaldehyde + Ammonia + Hydrogen peroxide (R02532, EC 1.4.3.4). Catalysed by monoamine oxidase: VAB18032_21410.
- L-Normetanephrine => 3-Methoxy-4-hydroxyphenylglycolaldehyde. L-Normetanephrine + H2O + Oxygen <=> 3-Methoxy-4-hydroxyphenylglycolaldehyde + Ammonia + Hydrogen peroxide (R04893, EC 1.4.3.4). Catalysed by monoamine oxidase: VAB18032_21410.
- L-Adrenaline => 3,4-Dihydroxymandelaldehyde. L-Adrenaline + H2O + Oxygen <=> 3,4-Dihydroxymandelaldehyde + Methylamine + Hydrogen peroxide (R02919, EC 1.4.3.4). Catalysed by monoamine oxidase: VAB18032_21410.
- L-Metanephrine => 3-Methoxy-4-hydroxyphenylglycolaldehyde. L-Metanephrine + H2O + Oxygen <=> 3-Methoxy-4-hydroxyphenylglycolaldehyde + Hydrogen peroxide + Methylamine (R04894, EC 1.4.3.4). Catalysed by monoamine oxidase: VAB18032_21410.
- 3,4-Dihydroxyphenylethyleneglycol <=> 3,4-Dihydroxymandelaldehyde. 3,4-Dihydroxyphenylethyleneglycol + NAD+ <=> 3,4-Dihydroxymandelaldehyde + NADH + H+ (R04880, EC 1.1.1.1). Catalysed by S-(hydroxymethyl)glutathione dehydrogenase / alcohol dehydrogenase: VAB18032_17730; alcohol dehydrogenase, propanol-preferring: VAB18032_13675.

The pathway described above: Tyrosine metabolism - Micromonospora maris
KEGG pathway vma00350
Class: Metabolism > Amino acid metabolism
